Vesicle trafficking > post-Golgi trafficking > target membrane fusion > membrane fusion complexes > Qa-type SNARE components > SYP2-group component
Spirodela polyrhiza, MapMan bin assignment (PLAZA 5.0)

Identifier: 22.3.5.1.1.2
Parent bin: Vesicle trafficking > post-Golgi trafficking > target membrane fusion > membrane fusion complexes > Qa-type SNARE components

Genes assigned to this bin (3):
- Spipo0G0182300
- Spipo14G0037700
- Spipo18G0028000
